Organism: Fusarium proliferatum ET1. Proteins placed by automatic annotation (unreviewed entries).

Member: nitrite reductase [NAD(P)H] (EC 1.7.1.4); nitrite reductase (NADH) (EC 1.7.1.15). Genes: FPRO_09600 (A0A1L7VP84)
  NH4(+) + 3 NAD(+) + 2 H2O = nitrite + 3 NADH + 5 H(+) [RHEA:24628]
  NH4(+) + 3 NADP(+) + 2 H2O = nitrite + 3 NADPH + 5 H(+) [RHEA:24632]

Pathway: nitrate reduction (assimilation) (nitrogen metabolism) in Fusarium proliferatum ET1.
